Pathway: Pinene, camphor and geraniol degradation - Tunicatimonas pelagia
KEGG pathway tpel00907
Organism: Tunicatimonas pelagia (Prokaryotes > Bacteria > Bacteroidota > Tunicatimonas)
Projected from a reference pathway through KEGG orthologs, so not all of it need apply to this organism.
Class: Metabolism > Metabolism of terpenoids and polyketides

Reactions
- 3-Hydroxy-3-(4-methylpent-3-en-1-yl)glutaryl-CoA => 7-Methyl-3-oxo-6-octenoyl-CoA. 3-Hydroxy-3-(4-methylpent-3-en-1-yl)glutaryl-CoA <=> 7-Methyl-3-oxo-6-octenoyl-CoA + Acetate (R08090, EC 4.1.3.4). Catalysed by hydroxymethylglutaryl-CoA lyase: P0M28_23495.
- 7-Methyl-3-oxo-6-octenoyl-CoA => 5-Methylhex-4-enoyl-CoA. 7-Methyl-3-oxo-6-octenoyl-CoA + CoA <=> 5-Methylhex-4-enoyl-CoA + Acetyl-CoA (R08091, EC 2.3.1.16). Catalysed by acetyl-CoA acyltransferase: P0M28_13750.
- 5-Methyl-3-oxo-4-hexenoyl-CoA => 3-Methylcrotonyl-CoA. 5-Methyl-3-oxo-4-hexenoyl-CoA + CoA <=> 3-Methylcrotonyl-CoA + Acetyl-CoA (R08095, EC 2.3.1.16). Catalysed by acetyl-CoA acyltransferase: P0M28_13750.
